A KEGG organism pathway
Organism: Plasmodium coatneyi (Eukaryotes > Protists > Alveolates > Apicomplexans)
Derived from the reference map by orthology, which does not show that the pathway is active here.

Interactions and regulation (reference wiring, genes placed by orthology):
  PCOAH_00004210 [IGBP1] activates PCOAH_00016670 [PPP2C].
  PCOAH_00044070 [ATG12] indirectly activates PCOAH_00015030 [GABARAP].
  PCOAH_00044070 [ATG12] activates PCOAH_00018690 [ATG3].
  PCOAH_00018690 [ATG3] activates PCOAH_00015030 [GABARAP].

Genes:
  PCOAH_00004210: Uncharacterized protein [K17606]
  PCOAH_00016670: Serine/threonine-protein phosphatase [K04382; EC 3.1.3.16]
  PCOAH_00044070: Ubiquitin-like protein ATG12 [K08336]
  PCOAH_00018690: Autophagy-related protein 3 [K08343]
  PCOAH_00015030: Autophagy-related protein [K08341]

Name of this pathway: Autophagy - other - Plasmodium coatneyi
KEGG pathway pcot04136
Class: Cellular Processes > Transport and catabolism

Autophagy is a degradative pathway for the removal of cytoplasmic materials in eukaryotic cells, and is characterized by the formation of a double-membrane structure called the autophagosome, either in a housekeeping capacity or during stress and senescence. The process of autophagy could be divided into several stages: induction, vesicle nucleation, elongation and closure, and fusion and digestion. Most essential autophagic machineries are conserved throughout eukaryotes (see map04140 for animals and map04138 for fungi). This map is for other eukaryotes including plants and protists, where autophagy related genes (ATGs) play similar roles in the life cycle. However, autophagy has been relatively less studied in lower eukaryotes.
